# Protein translocation > endoplasmic reticulum > co-translational insertion system > accessory component Sec62

Organism: Pisum sativum
Source: MapMan bin assignment (PLAZA 5.0)

Genes assigned to this bin (1):
- Psat5g163880

Identifier: 23.3.1.4
Parent bin: Protein translocation > endoplasmic reticulum > co-translational insertion system
